Transport in Maribacter antarcticus DSM 21422
Subsystem of EMBL GEMs Maribacter antarcticus DSM 21422, a genome-scale metabolic model of Maribacter antarcticus DSM 21422. It holds 60 reactions and 36 genes.
The model file names no subsystems; reactions are grouped by the subsystem or pathway that their identifiers have in BiGG, VMH, KEGG or MetaCyc, so a group may be only a fragment of its pathway.

- H+ [extracellular space] + 2-Phosphoglycolate [extracellular space] <-> 2-Phosphoglycolate [cytosol] + H+ [cytosol]. 2 Phosphoglycolate transport inout via proton symport, no gene assigned.
- Adenosine [extracellular space] + H+ [extracellular space] -> Adenosine [cytosol] + H+ [cytosol]. Adenosine transport in via proton symport, encoded by WP_027077391.1.
- L-Arabinose [extracellular space] + H+ [extracellular space] <-> L-Arabinose [cytosol] + H+ [cytosol]. L-arabinose transport via proton symport, encoded by WP_027077325.1 or WP_027078496.1.
- L-Aspartate [extracellular space] + H+ [extracellular space] <-> L-Aspartate [cytosol] + H+ [cytosol]. L aspartate reversible transport via proton symport, encoded by WP_027076128.1.
- ATP [cytosol] + Cadmium [cytosol] + H2O [cytosol] -> ADP [cytosol] + H+ [cytosol] + Phosphate [cytosol] + Cadmium [extracellular space]. Cadmium transport out via ABC system (EC 3.6.3.46), encoded by WP_027078012.1.
- CoA [extracellular space] <-> CoA [cytosol]. COAt, no gene assigned.
- Co2+ [cytosol] <-> Co2+ [extracellular space]. Cobalt (Co+2) transport via diffusion (extracellular to cytoplasm), encoded by WP_036195020.1.
- ATP [cytosol] + Cu2+ [cytosol] + H2O [cytosol] -> ADP [cytosol] + H+ [cytosol] + Phosphate [cytosol] + Cu2+ [extracellular space]. Copper export via ATPase (EC 3.6.3.4), encoded by WP_027077014.1.
- Cytidine [extracellular space] + H+ [extracellular space] -> Cytidine [cytosol] + H+ [cytosol]. Cytidine transport in via proton symport, encoded by WP_027077391.1.
- H+ [extracellular space] + Diacetyl [cytosol] -> H+ [cytosol] + Diacetyl [extracellular space]. Diacetyl transport out via proton antiport, no gene assigned.
- D-Alanine [extracellular space] + H+ [extracellular space] <-> D-Alanine [cytosol] + H+ [cytosol]. D-alanine transport via proton symport, encoded by WP_027077689.1 or WP_036196082.1.
- H+ [extracellular space] + D-Serine [extracellular space] <-> H+ [cytosol] + D-Serine [cytosol]. D-serine transport via proton symport, encoded by WP_027077689.1.
- Ethanolamine [extracellular space] + H+ [extracellular space] -> Ethanolamine [cytosol] + H+ [cytosol]. Ethanolamine transport inout via proton symport, encoded by WP_036195941.1.
- ATP [cytosol] + H2O [cytosol] + Fe2+ [extracellular space] -> ADP [cytosol] + Fe2+ [cytosol] + H+ [cytosol] + Phosphate [cytosol]. Iron (II) transport via ABC system, encoded by WP_027077250.1.
- ATP [cytosol] + H2O [cytosol] + 2 Citrate [extracellular space] + Fe3+ [extracellular space] -> ADP [cytosol] + 2 Citrate [cytosol] + Fe3+ [cytosol] + H+ [cytosol] + Phosphate [cytosol]. Iron  III  dicitrate transport via ABC system, encoded by WP_027078601.1.
- D-Fructose [periplasm] + H+ [periplasm] -> D-Fructose [cytosol] + H+ [cytosol]. D-fructose transport in via proton symport (periplasm), encoded by WP_027077325.1.
- D-Galactose [extracellular space] + H+ [extracellular space] -> D-Galactose [cytosol] + H+ [cytosol]. D galactose transport in via proton symport, encoded by WP_027077237.1 or WP_027077325.1.
- Phosphoenolpyruvate [cytosol] + Galactitol [extracellular space] -> Galactitol 1-phosphate [cytosol] + Pyruvate [cytosol]. Galactitol transport via PEP:Pyr PTS, no gene assigned.
- D-Galacturonate [extracellular space] + H+ [extracellular space] <-> D-Galacturonate [cytosol] + H+ [cytosol]. D-galacturonate transport via proton symport, reversible, encoded by WP_027077133.1.
- D-Gluconate [extracellular space] + H+ [extracellular space] <-> D-Gluconate [cytosol] + H+ [cytosol]. D-gluconate transport via proton symport, reversible, encoded by WP_027076965.1.
- D-Glucuronate [extracellular space] + H+ [extracellular space] <-> D-Glucuronate [cytosol] + H+ [cytosol]. D-glucuronate transport via proton symport, reversible, encoded by WP_027077133.1.
- ATP [cytosol] + H2O [cytosol] + L-Glutamate [extracellular space] -> ADP [cytosol] + L-Glutamate [cytosol] + H+ [cytosol] + Phosphate [cytosol]. L-glutamate transport via ABC system (EC 3.6.3.21), encoded by WP_027077404.1 and WP_051554800.1.
- L-Glutamate [extracellular space] + H+ [extracellular space] <-> L-Glutamate [cytosol] + H+ [cytosol]. L glutamate transport via proton symport  reversible, encoded by WP_027076128.1.
- ATP [cytosol] + H2O [cytosol] + Beta-1,3/1,4-glucan (Barley, n=6, Glc beta1->3,4 Glc) [extracellular space] -> ADP [cytosol] + H+ [cytosol] + Phosphate [cytosol] + Beta-1,3/1,4-glucan (Barley, n=6, Glc beta1->3,4 Glc) [cytosol]. Glucan transport via ATP transporter, no gene assigned.
- ATP [cytosol] + H2O [cytosol] + Beta-1,3/1,4-glucan (Barley, n=4, Glc beta1->3,4 Glc) [extracellular space] -> ADP [cytosol] + H+ [cytosol] + Phosphate [cytosol] + Beta-1,3/1,4-glucan (Barley, n=4, Glc beta1->3,4 Glc) [cytosol]. Glucan transport via ATP transporter, no gene assigned.
- L-Glutamate [extracellular space] + Sodium [extracellular space] -> L-Glutamate [cytosol] + Sodium [cytosol]. Na+/glutamate symport, encoded by WP_027076128.1.
- Glycine betaine [extracellular space] + H+ [extracellular space] <-> Glycine betaine [cytosol] + H+ [cytosol]. Glycine betaine transport via proton symport, reversible, no gene assigned.
- Glycerol [extracellular space] -> Glycerol [cytosol]. Glycerol transport via uniport (facilitated diffusion), encoded by WP_027078640.1.
- H+ [periplasm] + Hexadecanoate (n-C16:0) [periplasm] -> H+ [cytosol] + Hexadecanoate (n-C16:0) [cytosol]. Hexadecanoate transport via proton symport, encoded by WP_027075770.1.
- H+ [extracellular space] + L-Histidine [extracellular space] <-> H+ [cytosol] + L-Histidine [cytosol]. L histidine reversible transport via proton symport, encoded by WP_036196166.1.
- H+ [extracellular space] + L-Isoleucine [extracellular space] <-> H+ [cytosol] + L-Isoleucine [cytosol]. L isoleucine reversible transport via proton symport, encoded by WP_027076631.1 or WP_027078848.1.
- Potassium [extracellular space] -> Potassium [cytosol]. Potassium transport via uniport (facilitated diffusion), encoded by WP_027075801.1.
- H+ [extracellular space] + L-Leucine [extracellular space] <-> H+ [cytosol] + L-Leucine [cytosol]. L leucine reversible transport via proton symport, encoded by WP_027076631.1 or WP_027078848.1.
- L-Leucine [periplasm] + Sodium [periplasm] <-> L-Leucine [cytosol] + Sodium [cytosol]. L-leucine transport in via sodium symport, encoded by WP_027078848.1.
- ATP [cytosol] + H2O [cytosol] + Laminaribiose [extracellular space] -> ADP [cytosol] + H+ [cytosol] + Phosphate [cytosol] + Laminaribiose [cytosol]. Laminoribiose transport via ABC-transporter, no gene assigned.
- L-Lysine [cytosol] + H+ [extracellular space] -> H+ [cytosol] + L-Lysine [extracellular space]. L lysine transport out via proton antiport reversible, encoded by WP_027078587.1.
- L-Lactate [cytosol] + Sodium [cytosol] + 2 H+ [extracellular space] + L-Malate [extracellular space] -> 2 H+ [cytosol] + L-Malate [cytosol] + L-Lactate [extracellular space] + Sodium [extracellular space]. Malate HNa lactate antiporter, encoded by WP_027075613.1.
- Magnesium [extracellular space] -> Magnesium [cytosol]. Magnesium transport in/out via permease (no H+), encoded by WP_027077210.1 or WP_036195020.1.
- ATP [cytosol] + H2O [cytosol] + Mn2+ [extracellular space] -> ADP [cytosol] + H+ [cytosol] + Mn2+ [cytosol] + Phosphate [cytosol]. Manganese transport via ABC system (EC 3.6.3.35), encoded by WP_027075477.1 and WP_027075478.1 and WP_027075479.1 and WP_027075480.1.
- H+ [extracellular space] + Mn2+ [extracellular space] -> H+ [cytosol] + Mn2+ [cytosol]. Manganese transport in via proton symport, encoded by WP_027075634.1.
- H+ [periplasm] + Ammonium [periplasm] -> H+ [cytosol] + Ammonium [cytosol]. Ammonia ireversible transport (periplasm), encoded by WP_027078545.1.
- ATP [cytosol] + H2O [cytosol] + Nickel [extracellular space] -> ADP [cytosol] + H+ [cytosol] + Nickel [cytosol] + Phosphate [cytosol]. Nickel transport via ABC system (EC 3.6.3.24), no gene assigned.
- H+ [periplasm] + Undecaprenyl diphosphate galactose-rhamnose-mannose-abequose-acetyl [cytosol] -> H+ [cytosol] + Undecaprenyl diphosphate galactose-rhamnose-mannose-abequose-acetyl [periplasm]. O-antigen unit (O5) translocase, no gene assigned.
- Undecaprenyl diphosphate galactose-rhamnose-mannose-abequose-acetyl [periplasm] -> Undecaprenyl diphosphate galactose-rhamnose-mannose-abequose-acetyl [extracellular space]. O-antigen unit (O5) translocase, no gene assigned.
- Phthiocerol dimycocerosate A (Mtb) [cytosol] -> Phthiocerol dimycocerosate A (Mtb) [extracellular space]. Pdima translocase, no gene assigned.
- ATP [cytosol] + H2O [cytosol] + D-Ribose [cytosol] -> ADP [cytosol] + H+ [cytosol] + Phosphate [cytosol] + D-Ribose [extracellular space]. D ribose transport out via ABC system, no gene assigned.
- N Ribosylnicotinamide C11H15N2O5 [extracellular space] -> N Ribosylnicotinamide C11H15N2O5 [periplasm]. Nicotinamide riboside transport into periplasm, no gene assigned.
- N Ribosylnicotinamide C11H15N2O5 [periplasm] -> N Ribosylnicotinamide C11H15N2O5 [cytosol]. Nicotinamide riboside transport, encoded by WP_027076873.1.
- H+ [extracellular space] + Sulfate [extracellular space] -> H+ [cytosol] + Sulfate [cytosol]. Sulfate transport in via proton symport, encoded by WP_027076730.1 or WP_027076772.1 or WP_036196299.1.
- ATP [cytosol] + H2O [cytosol] + Spermidine [extracellular space] -> ADP [cytosol] + H+ [cytosol] + Phosphate [cytosol] + Spermidine [cytosol]. Spermidine transport via ABC system (EC 3.6.3.31), no gene assigned.
- Sulfur [extracellular space] <-> Sulfur [cytosol]. Sulfur diffusion, spontaneous (no gene).
- H+ [extracellular space] + Thymidine [extracellular space] -> H+ [cytosol] + Thymidine [cytosol]. Thymidine transport in via proton symport, encoded by WP_027077391.1.
- ATP [cytosol] + H2O [cytosol] + Trehalose [extracellular space] -> ADP [cytosol] + H+ [cytosol] + Phosphate [cytosol] + Trehalose [cytosol]. Trehalose  transport via ABC system, no gene assigned.
- Phosphoenolpyruvate [cytosol] + Trehalose [extracellular space] -> Pyruvate [cytosol] + Alpha,alpha'-Trehalose 6-phosphate [cytosol]. Trehalose transport via PEP:Pyr PTS (EC 2.7.1.69), no gene assigned.
- H+ [extracellular space] + Urate [extracellular space] <-> H+ [cytosol] + Urate [cytosol]. Urate permease, no gene assigned.
- H+ [extracellular space] + L-Valine [extracellular space] <-> H+ [cytosol] + L-Valine [cytosol]. L valine reversible transport via proton symport, encoded by WP_027076631.1 or WP_027078848.1.
- ATP [cytosol] + H2O [cytosol] + Xylotriose [extracellular space] -> ADP [cytosol] + H+ [cytosol] + Phosphate [cytosol] + Xylotriose [cytosol]. Xylotriose ABC transport, no gene assigned.
- ATP [cytosol] + H2O [cytosol] + Xylan (4 backbone units, 1 glcur side chain) [extracellular space] -> ADP [cytosol] + H+ [cytosol] + Phosphate [cytosol] + Xylan (4 backbone units, 1 glcur side chain) [cytosol]. Oligo-xylan ABC transport, no gene assigned.
- ATP [cytosol] + H2O [cytosol] + Xylobiose [extracellular space] -> ADP [cytosol] + H+ [cytosol] + Phosphate [cytosol] + Xylobiose [cytosol]. Xylobiose ABC transport, no gene assigned.
- H+ [extracellular space] + D-Xylose [extracellular space] -> H+ [cytosol] + D-Xylose [cytosol]. D-xylose transport in via proton symport, encoded by WP_027077325.1.